Phosphatidylethanolamine biosynthesis in Thiocystis violascens DSM 198

Class: Phospholipid metabolism. Proteins placed by automatic annotation (unreviewed entries).

Sub-pathway: phosphatidylethanolamine from CDP-diacylglycerol
Step 2 of 2: phosphatidylserine decarboxylase (EC 4.1.1.65). Genes: psd (Thivi_1328, I3Y8M4)
  a 1,2-diacyl-sn-glycero-3-phospho-L-serine + H(+) = a 1,2-diacyl-sn-glycero-3-phosphoethanolamine + CO2 [RHEA:20828]
